adenosine nucleotides degradation II in Scytosiphon promiscuus
Subsystem of fwgem Scytosiphon promiscuus MALE, a genome-scale metabolic model of Scytosiphon promiscuus. It holds 4 reactions and 13 genes.

1. Adenosine 5'-monophosphate phosphohydrolase (AMP-DEPHOSPHORYLATION-RXN)
   AMP + H2O -> adenosine + phosphate  (cytosol)
   Genes: (S_promiscuus_M_contig2_5062_1) or (S_promiscuus_M_contig5_14497_1) or (S_promiscuus_M_contig20_5703_1) or (S_promiscuus_M_contig51_15154_1) or (S_promiscuus_M_contig11_1736_1) or (S_promiscuus_M_contig23_6776_1)

2. adenosine deaminase (ADENODEAMIN-RXN)
   adenosine + H2O + H+ -> inosine + ammonium  (cytosol)
   Genes: (S_promiscuus_M_contig3_9549_1) or (S_promiscuus_M_contig44_13501_1) or (S_promiscuus_M_contig13_2586_1)

3. Xanthine:NAD+ oxidoreductase (RXN-7682)
   hypoxanthine + NAD+ + H2O -> xanthine + NADH + H+  (cytosol)
   Genes: (S_promiscuus_M_contig17_3794_1 and S_promiscuus_M_contig17_3793_1) or (S_promiscuus_M_contig23_6761_1 and S_promiscuus_M_contig8_18235_1) or (S_promiscuus_M_contig17_3793_1)

4. xanthine:NAD+ oxidoreductase (RXN0-901)
   xanthine + NAD+ + H2O <-> urate + NADH + H+  (cytosol)
   Genes: (S_promiscuus_M_contig17_3794_1 and S_promiscuus_M_contig17_3793_1) or (S_promiscuus_M_contig23_6761_1 and S_promiscuus_M_contig8_18235_1) or (S_promiscuus_M_contig17_3793_1)